Glycogen biosynthesis in Streptomyces asoensis

Class: Glycan biosynthesis. Proteins placed by automatic annotation (unreviewed entries).

Member: glucose-1-phosphate adenylyltransferase (EC 2.7.7.27). Genes: glgC (G9272_39155, A0A6M4WZY2)
  alpha-D-glucose 1-phosphate + ATP + H(+) = ADP-alpha-D-glucose + diphosphate [RHEA:12120]
Member: maltokinase (EC 2.7.1.175). Genes: G9272_03755 (A0A6M4WHZ7), G9272_30990 (A0A6M4WXT1)
  D-maltose + ATP = alpha-maltose 1-phosphate + ADP + H(+) [RHEA:31915]
Other members. Genes: glgB (G9272_03760, A0A6M4WI77), glgB (G9272_30985, A0A6M4X5N0)
